Pathway: Two-component system - Jeongeupia sp. HS-3
KEGG pathway jes02020
Organism: Jeongeupia sp. HS-3 (Prokaryotes > Bacteria > Betaproteobacteria > Jeongeupia)
Genes are placed on KEGG's reference pathway by orthology. The organism may not use every step.
Class: Environmental Information Processing > Signal transduction

Two-component signal transduction systems enable bacteria to sense, respond, and adapt to changes in their environment or in their intracellular state. Each two-component system consists of a sensor protein-histidine kinase (HK) and a response regulator (RR). In the prototypical two-component pathway, the sensor HK phosphorylates its own conserved His residue in response to a signal(s) in the environment. Subsequently, the phosphoryl group of HK is transferred onto a specific Asp residue on the RR. The activated RR can then effect changes in cellular physiology, often by regulating gene expression. Two-component pathways thus often enable cells to sense and respond to stimuli by inducing changes in transcription.

[Interactions and regulation (reference wiring, genes placed by orthology)]
  Orthophosphate is linked to phoR (relation type not given).
  phoR activates phoB by phosphorylation.
  Nitrate/Nitrite is linked to JHS3_29020 [narX] (relation type not given).
  JHS3_29020 [narX] activates JHS3_29010 [narL] by phosphorylation.
  JHS3_29010 [narL] induces expression of narG_1/narG_2, narH_1/narH_2, narJ_1/narJ_2 and narI_1/narI_2.
  JHS3_24450 [rstB] activates JHS3_24440 [rstA] by phosphorylation.
  L-Noradrenaline/L-Adrenaline activates qseC.
  qseC activates pmrA by phosphorylation.
  pmrA induces expression of fliC, fliA and motA-1/motA.
  Potassium cation activates kdpD.
  kdpD activates JHS3_04770 [kdpE] by phosphorylation.
  JHS3_04770 [kdpE] induces expression of kdpA, kdpB and kdpC.
  tctE activates JHS3_06830 [tctD] by phosphorylation.
  glnD activates glnB.
  glnB activates ntrB.
  ntrB activates ntrC by phosphorylation.
  ntrC induces expression of glnA/JHS3_24160 [glnA].
  Nitrogen is linked to ntrB and JHS3_21510 [ntrY] (relation type not given).
  JHS3_21510 [ntrY] activates ntrX by phosphorylation.
  Succinate/(S)-Malate/L-Aspartate is linked to dctB (relation type not given).
  dctB activates JHS3_20160 [dctD] by phosphorylation.
  pilS activates the complex of pilR + rpoN_1 by phosphorylation.
  The complex of pilR + rpoN_1 induces expression of JHS3_24570 [pilA].
  L-Noradrenaline/L-Adrenaline is linked to qseC (relation type not given).
  qseC indirectly activates JHS3_16830 [glrK].
  JHS3_16830 [glrK] activates the complex of JHS3_16810 [glrR] + rpoN_1 by phosphorylation.
  The complex of pilJ + JHS3_28740 [chpA] + JHS3_28720 [pilI] activates pilG and pilH by phosphorylation.
  The complex of cheA + aer-1 group (aer-1, mcp40H-5, mcp40H-19_1, mcp40H-19_2, mcp40H-19_3, JHS3_08080 [mcp], mcp40H-19_4, JHS3_13350 [mcp], JHS3_16650 [mcp], JHS3_18270 [mcp], JHS3_27740 [mcp], JHS3_30490 [mcp]) activates JHS3_15660 [cheY], JHS3_15600 [cheB] and cheV/JHS3_15640 [cheV] by phosphorylation.
  JHS3_15600 [cheB] inhibits aer-1 group by demethylation.
  cheR activates aer-1 group by methylation.
  algZ activates algR by phosphorylation.
  rpoN_1 induces expression of fleS.
  fleS activates fleR by phosphorylation.
  Pyruvate activates JHS3_01370 [btsS].
  JHS3_01370 [btsS] activates JHS3_01360 [btsR] by phosphorylation.
  JHS3_15610 [hsbR] inhibits JHS3_15620 [hsbA] by phosphorylation.
  JHS3_15620 [hsbA] inhibits JHS3_08510 [flgM].
  JHS3_08510 [flgM] inhibits fliA.

[Genes]
  phoR (JHS3_30070): phosphate regulon sensor histidine kinase PhoR [K07636; EC 2.7.13.3]
  phoB (JHS3_30060): DNA-binding response regulator [K07657]
  pstS (JHS3_02720): phosphate-binding protein PstS [K02040]
  JHS3_24450: two-component sensor histidine kinase [K07639; EC 2.7.13.3]
  JHS3_24440: DNA-binding response regulator [K07661]
  JHS3_07410: peptidase [K04771; EC 3.4.21.107]
  JHS3_15010: serine protease [K04771; EC 3.4.21.107]
  JHS3_02170: multidrug transporter [K07799]
  JHS3_02180: resistance-nodulation-cell division (RND) efflux transporter [K07788]
  mdtC (JHS3_02190): multidrug resistance protein MdtC [K07789]
  mdtD (JHS3_06270): putative multidrug resistance protein MdtD [K18326]
  JHS3_00850: heavy metal RND transporter [K07796]
  JHS3_00840: hypothetical protein [K07798]
  JHS3_00830: cation transporter [K07787]
  qseC (JHS3_26000): sensor protein QseC [K07645; EC 2.7.13.3]
  pmrA (JHS3_26010): DNA-binding response regulator [K07666]
  fliC (JHS3_10970): flagellin [K02406]
  fliA (JHS3_01860): RNA polymerase sigma factor FliA [K02405]
  motA-1 (JHS3_01850): flagellar motor protein [K02556]
  motA (JHS3_09260): flagellar motor protein MotA [K02556]
  kdpD (JHS3_04760): two-component sensor histidine kinase [K07646; EC 2.7.13.3]
  JHS3_04770: DNA-binding response regulator [K07667]
  kdpA (JHS3_04540): potassium-transporting ATPase potassium-binding subunit [K01546]
  kdpB (JHS3_04530): potassium-transporting ATPase ATP-binding subunit [K01547; EC 7.2.2.6]
  kdpC (JHS3_04520): potassium-transporting ATPase KdpC subunit [K01548]
  tctE (JHS3_06840): sensor histidine kinase [K07649; EC 2.7.13.3]
  JHS3_06830: DNA-binding response regulator [K07774]
  JHS3_24290: heme A synthase [K02259; EC 1.17.99.9]
  dnaA (JHS3_25320): chromosomal replication initiator protein DnaA [K02313]
  ddpX (JHS3_23900): D-alanyl-D-alanine dipeptidase [K08641; EC 3.4.13.22]
  JHS3_25440: peptidase [K07260; EC 3.4.17.14]
  algZ (JHS3_26840): alginate biosynthesis protein AlgZ/FimS [K08082; EC 2.7.13.3]
  algR (JHS3_26830): DNA-binding response regulator [K08083]
  JHS3_01370: sensor histidine kinase [K27882; EC 2.7.13.3]
  JHS3_01360: DNA-binding response regulator [K27883]
  JHS3_29020: nitrate/nitrite sensor protein [K07673; EC 2.7.13.3]
  JHS3_29010: DNA-binding response regulator [K07684]
  narG_1 (JHS3_17400): nitrate reductase subunit alpha [K00370; EC 1.7.5.1, 1.7.99.-]
  narG_2 (JHS3_28810): respiratory nitrate reductase subunit alpha [K00370; EC 1.7.5.1, 1.7.99.-]
  narH_1 (JHS3_17390): respiratory nitrate reductase subunit [K00371; EC 1.7.5.1, 1.7.99.-]
  narH_2 (JHS3_28820): respiratory nitrate reductase subunit beta [K00371; EC 1.7.5.1, 1.7.99.-]
  narI_1 (JHS3_17370): respiratory nitrate reductase subunit [K00374; EC 1.7.5.1, 1.7.99.-]
  narI_2 (JHS3_28840): nitrate reductase subunit gamma [K00374; EC 1.7.5.1, 1.7.99.-]
  narJ_1 (JHS3_17380): respiratory nitrate reductase subunit [K00373]
  narJ_2 (JHS3_28830): nitrate reductase molybdenum cofactor assembly chaperone [K00373]
  JHS3_16410: beta-lactamase [K01467; EC 3.5.2.6]
  JHS3_05830: hypothetical protein [K27078]
  JHS3_05840: hypothetical protein [K27078]
  JHS3_05870: hypothetical protein [K27078]
  JHS3_05850: hypothetical protein [K07346]
  JHS3_05860: hypothetical protein [K07347]
  JHS3_28490: hypothetical protein [K02651]
  JHS3_28470: membrane fimbriae assembly protein [K02279]
  JHS3_28460: exported fimbriae assembly protein [K02280]
  JHS3_28450: hypothetical protein [K02282]
  JHS3_28440: pilus assembly protein CpaF [K02283; EC 7.4.2.8]
  JHS3_28430: hypothetical protein [K12510]
  JHS3_28420: hypothetical protein [K12511]
  JHS3_28410: hypothetical protein [K27079]
  JHS3_28390: hypothetical protein [K27080]
  glnD (JHS3_11420): bifunctional uridylyltransferase/uridylyl-removing enzyme [K00990; EC 2.7.7.59]
  glnB (JHS3_14560): nitrogen regulatory protein P-II 1 [K04751]
  ntrB (JHS3_30100): signal transduction histidine kinase [K07708; EC 2.7.13.3]
  ntrC (JHS3_30090): sigma-54-dependent Fis family transcriptional regulator [K07712]
  JHS3_24160: glutamine synthetase [K01915; EC 6.3.1.2]
  glnA (JHS3_30190): glutamine synthetase [K01915; EC 6.3.1.2]
  JHS3_21510: two-component sensor histidine kinase [K13598; EC 2.7.13.3]
  ntrX (JHS3_21520): Fis family transcriptional regulator [K13599]
  phbA (JHS3_12200): acetyl-CoA acetyltransferase [K00626; EC 2.3.1.9]
  dctB (JHS3_20170): two-component sensor histidine kinase [K10125; EC 2.7.13.3]
  JHS3_20160: sigma-54-dependent Fis family transcriptional regulator [K10126]
  pilS (JHS3_21770): sensor protein PilS [K02668; EC 2.7.13.3]
  pilR (JHS3_21760): type 4 fimbriae expression regulatory protein PilR [K02667]
  rpoN_1 (JHS3_29560): RNA polymerase sigma-54 factor [K03092]
  JHS3_24570: hypothetical protein [K02650]
  JHS3_16830: two-component sensor histidine kinase [K07711; EC 2.7.13.3]
  JHS3_16810: transcriptional regulator [K07715]
  cheR (JHS3_14390): chemotaxis protein methyltransferase [K00575; EC 2.1.1.80]
  mcp40H-5 (JHS3_00520): chemotaxis protein [K03406]
  mcp40H-19_1 (JHS3_01730): methyl-accepting chemotaxis protein [K03406]
  mcp40H-19_2 (JHS3_02320): methyl-accepting chemotaxis protein [K03406]
  mcp40H-19_3 (JHS3_06030): methyl-accepting chemotaxis protein [K03406]
  JHS3_08080: methyl-accepting chemotaxis protein [K03406]
  mcp40H-19_4 (JHS3_10500): methyl-accepting chemotaxis protein [K03406]
  JHS3_13350: methyl-accepting chemotaxis protein [K03406]
  JHS3_16650: methyl-accepting chemotaxis protein [K03406]
  JHS3_18270: chemotaxis transducer [K03406]
  JHS3_27740: methyl-accepting chemotaxis protein [K03406]
  JHS3_30490: methyl-accepting chemotaxis protein [K03406]
  aer-1 (JHS3_06240): aerotaxis receptor [K03776]
  cheA (JHS3_15680): chemotaxis protein A [K03407; EC 2.7.13.3]
  JHS3_15660: response regulator [K03413]
  JHS3_15600: hypothetical protein [K03412; EC 3.1.1.61, 3.5.1.44]
  JHS3_15640: chemotaxis protein CheV [K03415]
  cheV (JHS3_15650): chemotaxis protein CheW [K03415]
  pilJ (JHS3_28730): protein PilJ [K02660]
  JHS3_28720: hypothetical protein [K02659]
  JHS3_28740: hypothetical protein [K06596]
  pilG (JHS3_28700): response regulator [K02657]
  pilH (JHS3_28710): protein PilH [K02658]
  dctR_2 (JHS3_29720): DNA-binding response regulator [K11712]
  fleS (JHS3_15630): PAS domain-containing sensor histidine kinase [K10942; EC 2.7.13.3]
  fleR (JHS3_15590): sigma-54-dependent Fis family transcriptional regulator [K10943]
  JHS3_21390: amino acid ABC transporter ATP-binding protein [K10004; EC 7.4.2.1]
  JHS3_21380: amino acid ABC transporter permease [K10002]
  JHS3_21370: amino acid ABC transporter permease [K10003]
  JHS3_21360: amino acid ABC transporter substrate-binding protein [K10001]
  JHS3_12640: Crp/Fnr family transcriptional regulator [K10914]
  JHS3_18290: transcriptional regulator [K10914]
  petA (JHS3_29460): ubiquinol-cytochrome c reductase iron-sulfur subunit [K00411; EC 7.1.1.8]
  petB (JHS3_29450): cytochrome b [K00412]
  JHS3_29440: cytochrome C1 [K00413]
  nirM_1 (JHS3_12720): cytochrome c-551 [K08738]
  nirM_2 (JHS3_26710): cytochrome c-551 [K08738]
  JHS3_10070: cytochrome c oxidase, cbb3-type subunit I [K00404; EC 7.1.1.9]
  JHS3_10060: cytochrome-c oxidase, cbb3-type subunit II [K00405]
  JHS3_10050: hypothetical protein [K00407]
  JHS3_10040: hypothetical protein [K00406]
  cydA (JHS3_15800): cytochrome d ubiquinol oxidase subunit I [K00425; EC 7.1.1.7]
  JHS3_17310: cytochrome ubiquinol oxidase subunit I [K00425; EC 7.1.1.7]
  cydB (JHS3_15790): cytochrome d ubiquinol oxidase subunit II [K00426; EC 7.1.1.7]
  JHS3_17300: cytochrome oxidase subunit II [K00426; EC 7.1.1.7]
  JHS3_15780: hypothetical protein [K00424; EC 7.1.1.7]
  JHS3_21670: outer membrane protein [K12340]
  JHS3_04030: hypothetical protein [K01991]
  JHS3_22740: hypothetical protein [K01991]
  ptpA (JHS3_07670): phosphotyrosine protein phosphatase [K25307; EC 3.1.3.48]
  wecB (JHS3_12990): UDP-N-acetylglucosamine 2-epimerase [K01791; EC 5.1.3.14]
  JHS3_15610: fused response regulator/phosphatase [K20977]
  JHS3_15620: STAS domain-containing protein [K20978]
  JHS3_08510: hypothetical protein [K02398]

[Compounds on the reference map, across all species]
Oxygen; Orthophosphate; L-Glutamate; D-Glucose; Manganese; Oxaloacetate; Zinc cation; Succinate; L-Aspartate; L-Glutamine; Copper; Nitrite; D-Glucose 6-phosphate; Fumarate; (S)-Malate; Citrate; Acetoacetate; CO; Potassium cation; Nitrate; Hydrogen; Nickel; Magnesium cation; Ubiquinone; Nitric oxide; L-Noradrenaline; Nitrogen; L-Adrenaline; Menaquinone; L-Fucose; Trimethylamine N-oxide; Bacitracin; Tetrathionate; (3R)-3-Hydroxydodecanoyl-[acyl-carrier protein]; 2-Demethylmenaquinone; Fe-enterobactin; Vancomycin; Lead; Polymyxin B; N-(3-(S)-Hydroxybutyryl)homoserine lactone; 3-Hydroxy-palmitic acid methyl ester; Ramoplanin A2; Colistin sulfate; Fe3+; AI-2; 3',5'-Cyclic diGMP; CAI-1; 12-Methyltetradecanoic acid; cis-11-Methyl-2-dodecenoic acid; AIP-1; CSP; AIP-2; AIP-3; AIP-4; AgrD1 peptide

[Related pathways]
  Oxidative phosphorylation; Peptidoglycan biosynthesis; Nitrogen metabolism; Bacterial chemotaxis; Flagellar assembly; Bacterial secretion system
